pyridoxal 5'-phosphate biosynthesis II

Organism: Ricinus communis
Source: CastorbeanCyc enzyme list, placed on PMN pathways by enzyme name (computationally predicted pathway/genome database)

Identifier: PWY-6466
Synonyms: vitamin B6 biosynthesis
Pathway class: Vitamin B6 Biosynthesis
Linked pathways: pyridoxal 5'-phosphate -> 4-amino-2-methyl-5-diphosphomethylpyrimidine biosynthesis II; D-glyceraldehyde 3-phosphate -> Glycolysis; D-ribose 5-phosphate -> pentose phosphate pathway (non-oxidative branch); L-glutamine -> L-glutamine biosynthesis I
Evidence in the reference record: experimental
References: PMID 20919991, 15771487, 16157873, 19523954, 14764090, 12271461, 12649274, 9791124

Summary (from the reference record of this pathway):
Pyridoxal-5'-phosphate (PLP, vitamin B6) is an essential cofactor in all living systems [PMID 7748903]. It plays an important role in amino acid and carbohydrate metabolism and has also been implicated in singlet oxygen resistance [PMID 11701851]. Some anaerobic bacteria, such as E. coli, synthsize pyridoxal 5'-phosphate from D-erythrose-4-phosphate and 1-deoxy-D-xylulose 5-phosphate in a multistep pathway, as described in pyridoxal 5'-phosphate biosynthesis I in MetaCyc. However, most bacteria, as well as archaebacteria, fungi, and plants synthesize PLP in a single complex reaction, as described in here. The reaction is catalyzed by the pyridoxal 5'-phosphate synthase complex, a dimeric complex that includes two different subunits [PMID 16030023]. The glutamine hydrolase subunit (encoded by pdxT) catalyzes the hydrolysis of L-glutamine, producing L-glutamate and ammonia [PMID 14585832]. The ammonia is not released from the enzyme - instead, it is channeled to the active site of the synthase subunit (pdxS) by a 100Å tunnel. The synthase subunit (Pdx1, pdxS) condenses the ammonium with D-ribose-5-phosphate and D-glyceraldehyde-3-phosphate in a complex series of reactions and produces pyridoxal 5'-phosphate [PMID 18271580]. The purified proteins have been used in vitro in a reconstituted system [PMID 15771487], and a detailed model for the enzyme's mechanism has been suggested [PMID 17189272, 18271580, 18260082, 18516049].

Steps:
1. aldehydo-D-ribose 5-phosphate + D-glyceraldehyde 3-phosphate + L-glutamine => H+ + pyridoxal 5'-phosphate + L-glutamate + phosphate + 3 H2O (EC 4.3.3.6; RXN-11322)
   enzyme: pyridoxal 5'-phosphate synthase, encoded by 28076.T000016, 30146.T000180, 30146.T000181, 29681.T000058, 29701.T000008

Genes (5): 28076.T000016, 30146.T000180, 30146.T000181, 29681.T000058, 29701.T000008
